Organism: Oryza sativa ssp. japonica
Source: MapMan bin assignment (PLAZA 5.0)

Genes assigned to this bin (5):
- LOC4336119
- LOC4333277
- LOC4340827
- LOC4327612
- LOC107277350 (uncharacterized LOC107277350)

MapMan bin: Lipid metabolism > lipid trafficking > fatty acid export protein (FAX)
Identifier: 5.8.3
Parent bin: Lipid metabolism > lipid trafficking
